Target: MXI1
Organism: Homo sapiens
Evidence: text mining, prediction, high-throughput screens or automatic expansion of pathway diagrams; not curated as such by hand
Identifier: P50539
Protein name: Max-interacting protein 1

Text-mined or predicted regulation:
- HIF1A (Hypoxia-inducible factor 1-alpha) induces transcription of MXI1 [GEREDB; PMID 17482131]
- MXI1 (Max-interacting protein 1) induces transcription of MXI1 [ExTRI, ReMap, DoRothEA confidence D; PMID 24403858]
- MYC (Myc proto-oncogene protein) induces transcription of MXI1 [ExTRI, ReMap, DoRothEA confidence D; PMID 14716294]
- SP1 (Transcription factor Sp1) regulates transcription of MXI1 [FANTOM4, ReMap, DoRothEA confidence B; PMID 10497252]
- TFAP2A (Transcription factor AP-2-alpha) induces transcription of MXI1 [ExTRI; PMID 10497252]
- Transcription factors without a cited paper, each regulates transcription of MXI1: ATF1, ATF7, BCL6, BHLHE40, CEBPD, CREB1, CREB3L1, CREM, CTCFL, CXXC4, E2F5, E2F7, ELF1, HMGN3, IRF2, KDM5B, KLF1, KLF4, MAX, MAZ, NEUROD1, NFE2, NFKB1, NR4A1, NRF1, PRDM1, SMAD4, SOX6, SOX9, SRF, STAT3, TBP, TFAP4, ZBTB11, ZBTB7A, ZHX1, ZHX2, ZKSCAN1, ZNF175, ZNF197, ZNF318, ZNF384, ZNF644 [ReMap, DoRothEA confidence D]; CTCF, EGR1, ETS1, FOS, FOXA1, GATA3, HNF4A, MITF, RUNX1, STAT1, TFAP2C, TP53 [PAZAR, DoRothEA confidence D]; E2F2 [RegNetwork, TRED, DoRothEA confidence D]; E2F4 [PAZAR, ReMap, DoRothEA confidence B]; E2F6, GATA1 [HOCOMOCO, ReMap, DoRothEA confidence C]; FOXP1, GATA2 [HOCOMOCO, PAZAR, DoRothEA confidence C]; FOXP2, HBP1, SP4, YY1 [ARACNe-GTEx, ReMap, DoRothEA confidence C]; RFX5, SIX5 [ENCODE-proximal, ReMap, DoRothEA confidence D]